L-tryptophan degradation via kynurenine pathway in Streptomyces lydicamycinicus

Class: Amino-acid degradation. Proteins placed by automatic annotation (unreviewed entries).

Sub-pathway: L-kynurenine from L-tryptophan
Step 1 of 2: tryptophan 2,3-dioxygenase (EC 1.13.11.11). Genes: kynA (TPA0598_02_07010, A0A0P4R3P4)
  L-tryptophan + O2 = N-formyl-L-kynurenine [RHEA:24536]
